(S)-allantoin degradation in Eremothecium gossypii ATCC 10895

Class: Nitrogen metabolism. Proteins placed by automatic annotation (unreviewed entries).

Other members. Genes: AGOS_AER218C (Q756N6)
